One subsystem of AGORA2 Staphylococcus vitulinus F1028, a genome-scale metabolic model of Staphylococcus vitulinus F1028, version 2.01: 5 reactions and 5 genes.

reaction | equation | compartment | EC | gene rule | PMID
Dimethylallyltranstransferase | Dimethylallyl diphosphate + Isopentenyl diphosphate → Geranyl diphosphate + Diphosphate | cytosol | 2.5.1.1 | unknown genes and g.25042.CDS.1486 | -
Geranyltranstransferase | Geranyl diphosphate + Isopentenyl diphosphate → Farnesyl diphosphate + Diphosphate | cytosol | 2.5.1.10 | (g.25042.CDS.1486 and unknown genes or g.25042.CDS.1486 | -
farnesyl-diphosphate:farnesyl-diphosphate farnesyltransferase (4,4-diapophytoene forming) | 2 Farnesyl diphosphate → Dehydrosqualene + 2 Diphosphate | cytosol | - | g.25042.CDS.867 | -
Farnesyltranstransferase | Farnesyl diphosphate + Isopentenyl diphosphate → 2-trans,6-trans,10-trans-geranylgeranyl diphosphate(3-) + Diphosphate | cytosol | 2.5.1.29 | g.25042.CDS.1440 or g.25042.CDS.1528 | -
Farnesyltranstransferase (Trans, Trans, Cis-Geranylgeranyl Diphosphate-Generating) | Farnesyl diphosphate + Isopentenyl diphosphate → Diphosphate + trans,trans,cis-Geranylgeranyl diphosphate | cytosol | 2.5.1.- | g.25042.CDS.760 | -

Genes: g.25042.CDS.1486, g.25042.CDS.867, g.25042.CDS.1440, g.25042.CDS.1528, g.25042.CDS.760

Subsystem: Cholesterol metabolism